Human T-cell leukemia virus 1 infection - Sturnira hondurensis
KEGG pathway shon05166
Organism: Sturnira hondurensis (Eukaryotes > Animals > Mammals > Chiroptera)
Projected from a reference pathway through KEGG orthologs, so not all of it need apply to this organism.
Class: Human Diseases > Infectious disease: viral

## Interactions and regulation (reference wiring, genes placed by orthology)
- MYC induces expression of CCND2.
- HRAS/KRAS/NRAS activates MAP2K1/MAP2K2.
- MAP2K1/MAP2K2 activates MAPK3/MAPK1.
- CALR indirectly activates Calcium cation.
- Calcium cation activates PPP3CC group (PPP3CC, PPP3CA, PPP3CB, PPP3R2, PPP3R1).
- PPP3CC group activates NFATC1 group (NFATC1, NFATC2, NFATC3, NFATC4) by dephosphorylation.
- NFATC1 group induces expression of IL2.
- CANX indirectly activates Calcium cation.
- IL2RB activates JAK1/JAK3.
- JAK1/JAK3 activates 118978082 [STAT5A]/118977990 [STAT5B] by phosphorylation.
- 118978082 [STAT5A]/118977990 [STAT5B] induces expression of IL2.
- B2M binds 118974354 [MHC1] group (118974354 [MHC1], 118974356 [MHC1], 118974594 [MHC1], 118974887 [MHC1], 118976536 [MHC1], 118977201 [MHC1], 118977214 [MHC1], 118977705 [MHC1], 118978534 [MHC1], 118978541 [MHC1], 118978542 [MHC1], 118979575 [MHC1], 118980727 [MHC1], 118980772 [MHC1], 118981397 [MHC1], 118981398 [MHC1], 118981399 [MHC1], 118981513 [MHC1], 118981536 [MHC1], 118981733 [MHC1], 118981759 [MHC1], 118982113 [MHC1], 118982708 [MHC1], 118982813 [MHC1], 118982835 [MHC1], 118982863 [MHC1], 118983746 [MHC1], 118983999 [MHC1], 118984161 [MHC1], 118984919 [MHC1], 118984920 [MHC1], 118986505 [MHC1], 118986617 [MHC1], 118986866 [MHC1], 118987037 [MHC1], 118987155 [MHC1], 118987156 [MHC1], 118991392 [MHC1], 118991570 [MHC1], 118992170 [MHC1], 118992194 [MHC1], 118992220 [MHC1], 118993317 [MHC1], 118994399 [MHC1], 118995180 [MHC1], 118996659 [MHC1], 118996962 [MHC1], 118997317 [MHC1], 118997319 [MHC1], 118997469 [MHC1], 118999075 [MHC1], 118999079 [MHC1], 118999080 [MHC1], 118999324 [MHC1], 118999599 [MHC1], 119000606 [MHC1], 119001579 [MHC1], 119001581 [MHC1], 119002099 [MHC1], 119002841 [MHC1], 119003007 [MHC1], 119004008 [MHC1]).
- FDPS/118980557 [FDPS] indirectly activates HRAS/KRAS/NRAS.
- CDKN2B inhibits the complex of CDK4 + CCND1/CCND2/CCND3.
- The complex of CDK4 + CCND1/CCND2/CCND3 phosphorylates RB1.
- RB1 dissociates from E2F1/E2F2/E2F3.
- MAD1L1 activates the complex of BUB1B + MAD2L1 + BUB3/119002752 [BUB3].
- BUB1B inhibits JUN.
- JUN induces expression of MMP7.
- ANAPC1 group (ANAPC1, ANAPC2, CDC27, ANAPC4, ANAPC5, CDC16, ANAPC7, CDC23, ANAPC10, ANAPC11, CDC26, ANAPC13, ANAPC15, ANAPC16) inhibits PTTG1 and CCNB2 by ubiquitination.
- ATM/ATR activates CHEK1/CHEK2 by phosphorylation.
- CHEK1/CHEK2 activates TP53 by phosphorylation.
- TP53 induces expression of CDKN1A.
- CDKN1A inhibits the complex of CCNA1 group (CCNA1, CCNA2, CCNE2, CCNE1, 118974983 [CCNA]) + CDK2.
- The complex of CCNA1 group + CDK2 phosphorylates RB1.
- CDKN2A inhibits the complex of CDK4 + CCND1/CCND2/CCND3.
- TNF activates TNFRSF1A.
- TNFRSF1A indirectly activates MAP3K1 and MAP3K3.
- MAP3K3 activates the complex of IKBKB + IKBKG + CHUK by phosphorylation.
- The complex of IKBKB + IKBKG + CHUK phosphorylates NFKBIA.
- NFKBIA dissociates from NFKB1/RELA.
- NFKB1/RELA induces expression of IL2, IL2RA, IL15, IL15RA, CSF2, LTA, BCL2L1 and XIAP.
- MAP3K1 activates MAP2K4 by phosphorylation.
- MAP2K4 activates MAPK10/MAPK8/MAPK9 by phosphorylation.
- MAPK10/MAPK8/MAPK9 activates JUN by phosphorylation.
- IL1R1/IL1R2 indirectly activates MAP3K3.
- 118995118 [TRAV] indirectly activates MAP3K3.
- PIK3R2 group (PIK3R2, PIK3R3, PIK3R1, PIK3CD, PIK3CB, 118995662 [PIK3CA_B_D]) activates Phosphatidylinositol-3,4,5-trisphosphate.
- Phosphatidylinositol-3,4,5-trisphosphate activates AKT2/AKT1/AKT3.
- AKT2/AKT1/AKT3 indirectly activates JUN and the complex of IKBKB + IKBKG + CHUK.
- DLG1 activates PTEN.
- PTEN inhibits Phosphatidylinositol-3,4,5-trisphosphate.
- CD3D/CD3E/CD3G indirectly activates MAP3K3.
- LTBR indirectly activates MAP3K14.
- MAP3K14 activates CHUK by phosphorylation.
- CHUK activates RELB/NFKB2.
- RELB/NFKB2 induces expression of IL2, IL2RA, IL15, IL15RA, CSF2, LTA, BCL2L1 and XIAP.
- CD40 indirectly activates MAP3K14.
- TNFRSF13C indirectly activates MAP3K14.
- IKBKG activates CHUK.
- TGFB1/TGFB2/TGFB3 activates TGFBR1/TGFBR2.
- TGFBR1/TGFBR2 activates SMAD2/SMAD3 by phosphorylation.
- ADCY1 group (ADCY1, ADCY2, ADCY3, ADCY4, ADCY5, ADCY6, ADCY7, ADCY8, ADCY9) activates 3',5'-Cyclic AMP.
- 3',5'-Cyclic AMP activates PRKACA/PRKACB.
- PRKACA/PRKACB activates CREB1 group (CREB1, CREB3L1, CREB3, CREB3L3, CREB3L2, CREB3L4, ATF2, ATF4, CREB5, ATF6B) by phosphorylation.
- CREB1 group induces expression of CCND1.
- NFYB induces expression of 118981330 [MHC2] group (118981330 [MHC2], 118981732 [MHC2], 118982809 [MHC2], 118984928 [MHC2], 118991469 [MHC2], 118991472 [MHC2], 118991540 [MHC2], 118991542 [MHC2], 118999033 [MHC2], 118999034 [MHC2], 118999036 [MHC2], 118999037 [MHC2], 118999195 [MHC2]).
- The complex of SRF + ELK4 group (ELK4, ELK1, SPI1, ETS1, ETS2) induces expression of FOS, EGR1, FOSL1 and EGR2.
- TCF3 induces expression of POLB, LCK and CDKN2C.
- MYC induces expression of TERT.

## Genes
- 118980557: farnesyl diphosphate synthase [K00787; EC 2.5.1.1, 2.5.1.10]
- FDPS (118990153): farnesyl diphosphate synthase [K00787; EC 2.5.1.1, 2.5.1.10]
- PIK3CD (118986375): phosphatidylinositol 4,5-bisphosphate 3-kinase catalytic subunit delta isoform isoform X1 [K00922; EC 2.7.1.153]
- 118995662: phosphatidylinositol-4,5-bisphosphate 3-kinase catalytic subunit alpha/beta/delta [K00922; EC 2.7.1.153]
- PIK3CB (118997522): phosphatidylinositol 4,5-bisphosphate 3-kinase catalytic subunit beta isoform isoform X1 [K00922; EC 2.7.1.153]
- PTEN (118988011): phosphatidylinositol 3,4,5-trisphosphate 3-phosphatase and dual-specificity protein phosphatase PTEN [K01110; EC 3.1.3.16, 3.1.3.48, 3.1.3.67]
- MMP7 (118975682): matrix metalloproteinase-7 (matrilysin, uterine) [K01397; EC 3.4.24.23]
- CDK4 (118975891): cyclin-dependent kinase 4 [K02089; EC 2.7.11.22]
- BUB3 (118990533): mitotic checkpoint protein BUB3 isoform X1 [K02180]
- 119002752: LOW QUALITY PROTEIN: mitotic checkpoint protein BUB3-like [K02180]
- CDK2 (118975970): cyclin-dependent kinase 2 isoform X1 [K02206; EC 2.7.11.22]
- CHEK1 (118981405): serine/threonine-protein kinase Chk1 [K02216; EC 2.7.11.1]
- POLB (118993209): DNA polymerase beta [K02330; EC 2.7.7.7, 4.2.99.-]
- MAD2L1 (118980002): mitotic spindle assembly checkpoint protein MAD2A [K02537]
- NFKB1 (118979949): nuclear factor NF-kappa-B p105 subunit isoform X1 [K02580]
- PIK3R2 (118975178): phosphatidylinositol 3-kinase regulatory subunit beta [K02649]
- PIK3R3 (118982454): phosphatidylinositol 3-kinase regulatory subunit gamma isoform X1 [K02649]
- PIK3R1 (118998595): phosphatidylinositol 3-kinase regulatory subunit alpha isoform X1 [K02649]
- ETS1 (118981504): protein C-ets-1 isoform X1 [K02678]
- HRAS (118982230): GTPase HRas isoform X1 [K02833]
- TBPL1 (118986685): transcription initiation factor TFIID TATA-box-binding protein [K03120]
- TBPL2 (118992539): transcription initiation factor TFIID TATA-box-binding protein [K03120]
- TBP (119000563): transcription initiation factor TFIID TATA-box-binding protein [K03120]
- TNF (118987585): tumor necrosis factor isoform X1 [K03156]
- TNFRSF1A (119002559): tumor necrosis factor receptor superfamily member 1A isoform X1 [K03158]
- LTBR (119002198): lymphotoxin beta receptor TNFR superfamily member 3 [K03159]
- CD40 (118985558): tumor necrosis factor receptor superfamily member 5 isoform X1 [K03160]
- ANAPC1 (118994168): anaphase-promoting complex subunit 1 isoform X1 [K03348]
- ANAPC2 (118980129): anaphase-promoting complex subunit 2 [K03349]
- CDC27 (119003439): cell division cycle protein 27 homolog isoform X1 [K03350]
- ANAPC4 (118986097): anaphase-promoting complex subunit 4 [K03351]
- ANAPC5 (118991076): anaphase-promoting complex subunit 5 isoform X1 [K03352]
- CDC16 (118984272): cell division cycle protein 16 homolog isoform X1 [K03353]
- ANAPC7 (118991085): anaphase-promoting complex subunit 7 isoform X1 [K03354]
- CDC23 (118997510): cell division cycle protein 23 homolog isoform X1 [K03355]
- ANAPC10 (118995428): anaphase-promoting complex subunit 10 [K03357]
- ANAPC11 (119003069): anaphase-promoting complex subunit 11 [K03358]
- CDC26 (118995937): anaphase-promoting complex subunit CDC26 [K03359]
- PRKACA (118984085): cAMP-dependent protein kinase catalytic subunit alpha [K04345; EC 2.7.11.11]
- PRKACB (118997372): cAMP-dependent protein kinase catalytic subunit beta isoform X1 [K04345; EC 2.7.11.11]
- PPP3CC (118975194): serine/threonine-protein phosphatase 2B catalytic subunit gamma isoform isoform X1 [K04348; EC 3.1.3.16]
- PPP3CA (118979951): serine/threonine-protein phosphatase 2B catalytic subunit alpha isoform isoform X1 [K04348; EC 3.1.3.16]
- PPP3CB (118993481): serine/threonine-protein phosphatase 2B catalytic subunit beta isoform isoform X1 [K04348; EC 3.1.3.16]
- MAP2K1 (118992336): dual specificity mitogen-activated protein kinase kinase 1 [K04368; EC 2.7.12.2]
- MAP2K2 (118984505): dual specificity mitogen-activated protein kinase kinase 2 isoform X1 [K04369; EC 2.7.12.2]
- MAPK3 (119000423): mitogen-activated protein kinase 3 [K04371; EC 2.7.11.24]
- MAPK1 (119001903): mitogen-activated protein kinase 1 [K04371; EC 2.7.11.24]
- ATF4 (119002317): cyclic AMP-dependent transcription factor ATF-4 [K04374]
- ELK1 (118998304): ETS domain-containing protein Elk-1 [K04375]
- ELK4 (119001725): ETS domain-containing protein Elk-4 isoform X1 [K04376]
- MYC (118988677): myc proto-oncogene protein isoform X1 [K04377]
- SRF (118991781): serum response factor [K04378]
- FOS (118976823): proto-oncogene c-Fos [K04379]
- IL1R1 (118994653): interleukin-1 receptor type 1 isoform X1 [K04386]
- IL1R2 (118994652): interleukin-1 receptor type 2 isoform X1 [K04387]
- TGFBR2 (119004086): TGF-beta receptor type-2 [K04388; EC 2.7.11.30]
- MAP3K1 (118981725): mitogen-activated protein kinase kinase kinase 1 [K04416; EC 2.7.11.25]
- MAP3K3 (119003525): mitogen-activated protein kinase kinase kinase 3 [K04421; EC 2.7.11.25]
- MAP2K4 (118974732): dual specificity mitogen-activated protein kinase kinase 4 isoform X1 [K04430; EC 2.7.12.2]
- MAPK10 (118976281): mitogen-activated protein kinase 10 isoform X1 [K04440; EC 2.7.11.24]
- MAPK8 (118994117): mitogen-activated protein kinase 8 isoform X1 [K04440; EC 2.7.11.24]
- MAPK9 (118995102): mitogen-activated protein kinase 9 isoform X1 [K04440; EC 2.7.11.24]
- NFATC1 (118979809): nuclear factor of activated T-cells, cytoplasmic 1 [K04446]
- JUN (118984936): transcription factor AP-1 [K04448]
- ATF2 (118985682): cyclic AMP-dependent transcription factor ATF-2 isoform X1 [K04450]
- TP53 (118974748): cellular tumor antigen p53 [K04451]
- AKT2 (118988089): RAC-beta serine/threonine-protein kinase [K04456; EC 2.7.11.1]
- AKT1 (118988441): RAC-alpha serine/threonine-protein kinase [K04456; EC 2.7.11.1]
- AKT3 (119003271): RAC-gamma serine/threonine-protein kinase [K04456; EC 2.7.11.1]
- MAP3K14 (119001650): mitogen-activated protein kinase kinase kinase 14 isoform X1 [K04466; EC 2.7.11.25]
- CHUK (118999523): inhibitor of nuclear factor kappa-B kinase subunit alpha isoform X1 [K04467; EC 2.7.11.10]
- NFKB2 (118999475): nuclear factor NF-kappa-B p100 subunit isoform X1 [K04469]
- CREBBP (118975816): CREB-binding protein isoform X1 [K04498; EC 2.3.1.48]
- EP300 (119002487): histone acetyltransferase p300 isoform X1 [K04498; EC 2.3.1.48]
- SMAD2 (118978461): mothers against decapentaplegic homolog 2 [K04500]
- SMAD4 (118978766): mothers against decapentaplegic homolog 4 [K04501]
- FOSL1 (118991750): fos-like antigen 1 [K04502]
- CCND1 (118998396): G1/S-specific cyclin-D1 [K04503]
- BCL2L1 (118985337): bcl-2-like protein 1 [K04570]
- TGFBR1 (118979591): TGF-beta receptor type-1 [K04674; EC 2.7.11.30]
- CDKN2B (118984060): cyclin-dependent kinase 4 inhibitor B [K04685]
- XIAP (119001606): E3 ubiquitin-protein ligase XIAP [K04725; EC 2.3.2.27]
- ATM (118988241): serine-protein kinase ATM isoform X1 [K04728; EC 2.7.11.1]
- NFKBIA (118993928): NF-kappa-B inhibitor alpha [K04734]
- RELA (118991736): transcription factor p65 [K04735]
- IL2RA (119000807): interleukin-2 receptor subunit alpha isoform X1 [K05068]
- IL2RB (119002352): interleukin-2 receptor subunit beta [K05069]
- IL15RA (119000806): interleukin-15 receptor subunit alpha isoform X1 [K05074]
- TNFRSF13C (119002286): tumor necrosis factor receptor superfamily member 13C [K05151]
- CSF2 (118990122): granulocyte-macrophage colony-stimulating factor [K05427]
- IL2 (118995277): interleukin-2 [K05429]
- IL15 (118995438): interleukin-15 [K05433]
- LTA (118987587): lymphotoxin-alpha [K05468]
- ITGAL (118997404): integrin alpha-L isoform X1 [K05718]
- TSPO (118974934): translocator protein [K05770]
- TSPO2 (118993502): translocator protein 2 [K05770]
- LCK (118997726): tyrosine-protein kinase Lck [K05856; EC 2.7.10.2]
- VDAC1 (118990086): voltage-dependent anion channel protein 1 [K05862]
- SLC25A6 (118974343): ADP/ATP translocase 3 [K05863]
- 118974649: LOW QUALITY PROTEIN: ADP/ATP translocase 2-like [K05863]
- SLC25A4 (118993080): ADP/ATP translocase 1 [K05863]
- SLC25A31 (118995275): ADP/ATP translocase 4 [K05863]
- 119000914: ADP/ATP translocase 3-like [K05863]
- SLC25A5 (119003017): ADP/ATP translocase 2 [K05863]
- CREB1 (118985184): cyclic AMP-responsive element-binding protein 1 isoform X1 [K05870]
- KAT2A (118977982): histone acetyltransferase KAT2A isoform X1 [K06062; EC 2.3.1.48]
- KAT2B (119004011): histone acetyltransferase KAT2B isoform X1 [K06062; EC 2.3.1.48]
- PPP3R2 (118979747): calcineurin subunit B type 2 [K06268]
- PPP3R1 (118988459): calcineurin subunit B type 1 isoform X1 [K06268]
- TLN1 (118979887): talin-1 isoform X1 [K06271]
- TLN2 (118992280): talin-2 [K06271]
- CD3D (118994764): T-cell surface glycoprotein CD3 delta chain isoform X1 [K06450]
- CD3E (118994765): T-cell surface glycoprotein CD3 epsilon chain [K06451]
- CD3G (118994762): T-cell surface glycoprotein CD3 gamma chain [K06452]
- CD4 (119002350): T-cell surface glycoprotein CD4 [K06454]
- ITGB2 (119000253): integrin beta-2 [K06464]
- RB1 (118983966): retinoblastoma-associated protein isoform X1 [K06618]
- E2F3 (118981164): transcription factor E2F3 isoform X1 [K06620]
- CDKN2A (118984061): cyclin-dependent kinase inhibitor 2A isoform X1 [K06621]
- CDKN2C (118985009): cyclin-dependent kinase 4 inhibitor C [K06622]
- CDKN1A (118998962): cyclin-dependent kinase inhibitor 1 [K06625]
- CCNE2 (118995572): G1/S-specific cyclin-E2 isoform X1 [K06626]
- CCNE1 (119001171): G1/S-specific cyclin-E1 [K06626]
- 118974983: LOW QUALITY PROTEIN: cyclin-A2-like [K06627]
- CCNA1 (118994860): cyclin-A1 [K06627]
- CCNA2 (118995492): cyclin-A2 [K06627]
- PTTG1 (119003536): securin [K06635]
- BUB1B (118993598): LOW QUALITY PROTEIN: mitotic checkpoint serine/threonine-protein kinase BUB1 beta [K06637; EC 2.7.11.1]
- ATR (118980801): serine/threonine-protein kinase ATR [K06640; EC 2.7.11.1]
- CHEK2 (118991250): serine/threonine-protein kinase Chk2 isoform X1 [K06641; EC 2.7.11.1]
- MAD1L1 (118995039): mitotic spindle assembly checkpoint protein MAD1 [K06679]
- NRP1 (118982713): neuropilin-1 isoform X1 [K06724]
- 118974354: patr class I histocompatibility antigen, A-126 alpha chain-like isoform X1 [K06751]
- 118974356: HLA class I histocompatibility antigen, alpha chain E-like [K06751]
- 118974594: popy Class I histocompatibility antigen, A-1 alpha chain-like [K06751]
- 118974887: patr class I histocompatibility antigen, A-2 alpha chain-like [K06751]
- 118976536: HLA class I histocompatibility antigen, alpha chain G-like [K06751]
- 118977201: saoe class I histocompatibility antigen, A alpha chain-like [K06751]
- 118977214: patr class I histocompatibility antigen, alpha chain E-like [K06751]
- 118977705: HLA class I histocompatibility antigen, alpha chain F-like [K06751]
- 118978534: class I histocompatibility antigen, Gogo-B*0101 alpha chain-like [K06751]
- 118978541: HLA class I histocompatibility antigen, alpha chain G-like [K06751]
- 118978542: patr class I histocompatibility antigen, A-126 alpha chain-like isoform X1 [K06751]
- 118979575: LOW QUALITY PROTEIN: saoe class I histocompatibility antigen, A alpha chain-like [K06751]
- 118980727: H-2 class I histocompatibility antigen, Q9 alpha chain-like [K06751]
- 118980772: patr class I histocompatibility antigen, A-126 alpha chain-like [K06751]
- 118981397: saoe class I histocompatibility antigen, A alpha chain-like [K06751]
- 118981398: LOW QUALITY PROTEIN: patr class I histocompatibility antigen, A-126 alpha chain-like [K06751]
- 118981399: HLA class I histocompatibility antigen, alpha chain F-like [K06751]
- 118981513: H-2 class I histocompatibility antigen, alpha chain-like [K06751]
- 118981536: HLA class I histocompatibility antigen, alpha chain G-like isoform X1 [K06751]
- 118981733: popy Class I histocompatibility antigen, A-1 alpha chain-like isoform X1 [K06751]
- 118981759: patr class I histocompatibility antigen, A-126 alpha chain-like [K06751]
- 118982113: patr class I histocompatibility antigen, A-2 alpha chain-like isoform X1 [K06751]
- 118982708: popy class I histocompatibility antigen, alpha chain E-like isoform X1 [K06751]
- 118982813: patr class I histocompatibility antigen, A-2 alpha chain-like [K06751]
- 118982835: BOLA class I histocompatibility antigen, alpha chain BL3-7-like [K06751]
- 118982863: class I histocompatibility antigen, Gogo-B*0201 alpha chain-like [K06751]
- 118983746: BOLA class I histocompatibility antigen, alpha chain BL3-7-like [K06751]
- 118983999: saoe class I histocompatibility antigen, A alpha chain-like isoform X1 [K06751]
- 118984161: LOW QUALITY PROTEIN: patr class I histocompatibility antigen, A-2 alpha chain-like [K06751]
- 118984919: patr class I histocompatibility antigen, A-108 alpha chain-like [K06751]
- 118984920: LOW QUALITY PROTEIN: patr class I histocompatibility antigen, A-108 alpha chain-like [K06751]
- 118986505: patr class I histocompatibility antigen, B-2 alpha chain-like [K06751]
- 118986617: patr class I histocompatibility antigen, B-2 alpha chain-like [K06751]
- 118986866: popy Class I histocompatibility antigen, A-1 alpha chain-like isoform X1 [K06751]
- 118987037: patr class I histocompatibility antigen, A-2 alpha chain-like [K06751]
- 118987155: patr class I histocompatibility antigen, A-2 alpha chain-like [K06751]
- 118987156: saoe class I histocompatibility antigen, A alpha chain-like [K06751]
- 118991392: LOW QUALITY PROTEIN: patr class I histocompatibility antigen, A-2 alpha chain-like [K06751]
- 118991570: class I histocompatibility antigen, Gogo-C*0202 alpha chain-like isoform X1 [K06751]
- 118992170: class I histocompatibility antigen, Gogo-C*0202 alpha chain-like [K06751]
- 118992194: patr class I histocompatibility antigen, A-2 alpha chain-like [K06751]
- 118992220: patr class I histocompatibility antigen, A-126 alpha chain-like [K06751]
- 118993317: popy Class I histocompatibility antigen, A-1 alpha chain-like isoform X1 [K06751]
- 118994399: popy Class I histocompatibility antigen, A-1 alpha chain-like [K06751]
- 118995180: HLA class I histocompatibility antigen, alpha chain E-like [K06751]
- 118996659: class I histocompatibility antigen, Gogo-B*0102 alpha chain-like isoform X1 [K06751]
- 118996962: LOW QUALITY PROTEIN: patr class I histocompatibility antigen, A-126 alpha chain-like [K06751]
- 118997317: LOW QUALITY PROTEIN: patr class I histocompatibility antigen, A-126 alpha chain-like [K06751]
- 118997319: patr class I histocompatibility antigen, A-126 alpha chain-like [K06751]
- 118997469: HLA class I histocompatibility antigen, alpha chain F-like [K06751]
- 118999075: HLA class I histocompatibility antigen, alpha chain G-like [K06751]
- 118999079: patr class I histocompatibility antigen, A-126 alpha chain-like isoform X1 [K06751]
- 118999080: HLA class I histocompatibility antigen, alpha chain F-like isoform X1 [K06751]
- 118999324: patr class I histocompatibility antigen, A-126 alpha chain-like [K06751]
- 118999599: HLA class I histocompatibility antigen, alpha chain G-like [K06751]
- 119000606: saoe class I histocompatibility antigen, A alpha chain-like [K06751]
- 119001579: saoe class I histocompatibility antigen, A alpha chain-like [K06751]
- 119001581: patr class I histocompatibility antigen, A-2 alpha chain-like [K06751]
- 119002099: HLA class I histocompatibility antigen, B alpha chain-like [K06751]
- 119002841: class I histocompatibility antigen, Gogo-C*0202 alpha chain-like [K06751]
- 119003007: uncharacterized protein LOC119003007 [K06751]
- 119004008: patr class I histocompatibility antigen, A-2 alpha chain-like isoform X1 [K06751]
- 118981330: LOW QUALITY PROTEIN: HLA class II histocompatibility antigen, DP alpha 1 chain-like [K06752]
- 118981732: LOW QUALITY PROTEIN: HLA class II histocompatibility antigen, DP alpha 1 chain-like [K06752]
- 118982809: LOW QUALITY PROTEIN: RLA class II histocompatibility antigen, DP alpha-1 chain-like [K06752]
- 118984928: LOW QUALITY PROTEIN: RLA class II histocompatibility antigen, DP alpha-1 chain-like [K06752]
- 118991469: HLA class II histocompatibility antigen, DM beta chain isoform X1 [K06752]
- 118991472: HLA class II histocompatibility antigen, DM alpha chain isoform X1 [K06752]
- 118991540: LOW QUALITY PROTEIN: HLA class II histocompatibility antigen, DO beta chain-like [K06752]
- 118991542: uncharacterized protein LOC118991542 [K06752]
- 118999033: DLA class II histocompatibility antigen, DR-1 beta chain-like isoform X1 [K06752]
- 118999034: HLA class II histocompatibility antigen, DR alpha chain [K06752]
- 118999036: SLA class II histocompatibility antigen, DQ haplotype D alpha chain-like [K06752]
- 118999037: boLa class II histocompatibility antigen, DQB*0101 beta chain-like isoform X1 [K06752]
- 118999195: H-2 class II histocompatibility antigen, I-E beta chain-like [K06752]
- IKBKB (118993207): inhibitor of nuclear factor kappa-B kinase subunit beta isoform X1 [K07209; EC 2.7.11.10]
- IKBKG (118994325): NF-kappa-B essential modulator isoform X1 [K07210]
- SLC2A1 (118977686): solute carrier family 2, facilitated glucose transporter member 1 [K07299]
- KRAS (118978497): GTPase KRas isoform X1 [K07827]
- NRAS (118981977): GTPase NRas [K07828]
- 118974947: GTP-binding nuclear protein Ran-like [K07936]
- 118975679: GTP-binding nuclear protein Ran-like [K07936]
- RAN (118990993): GTP-binding nuclear protein Ran [K07936]
- ADCY1 (118983483): adenylate cyclase type 1 isoform X1 [K08041; EC 4.6.1.1]
- ADCY2 (118998674): adenylate cyclase type 2 isoform X1 [K08042; EC 4.6.1.1]
- ADCY3 (119001392): adenylate cyclase type 3 isoform X1 [K08043; EC 4.6.1.1]
- ADCY4 (118980863): adenylate cyclase type 4 isoform X1 [K08044; EC 4.6.1.1]
- ADCY5 (118990736): adenylate cyclase type 5 isoform X1 [K08045; EC 4.6.1.1]
- ADCY6 (118976509): adenylate cyclase type 6 [K08046; EC 4.6.1.1]
- ADCY7 (119001137): adenylate cyclase type 7 isoform X1 [K08047; EC 4.6.1.1]
- ADCY8 (118988683): adenylate cyclase type 8 isoform X1 [K08048; EC 4.6.1.1]
- ADCY9 (118975805): adenylate cyclase type 9 [K08049; EC 4.6.1.1]
- CANX (118995091): calnexin [K08054]
- B2M (118992572): beta-2-microglobulin [K08055]
- CALR (118984114): calreticulin [K08057]
- NFYB (119002218): nuclear transcription Y subunit beta [K08065]
- TRRAP (118999723): transformation/transcription domain-associated protein isoform X1 [K08874]
- CREB5 (118983579): cyclic AMP-responsive element-binding protein 5 [K09047]
- CREB3L1 (118974492): cyclic AMP-responsive element-binding protein 3-like protein 1 isoform X1 [K09048]
- CREB3 (118979891): cyclic AMP-responsive element-binding protein 3 isoform X1 [K09048]
- CREB3L3 (118984506): cyclic AMP-responsive element-binding protein 3-like protein 3 isoform X1 [K09048]
- CREB3L2 (118989103): cyclic AMP-responsive element-binding protein 3-like protein 2 [K09048]
- CREB3L4 (118990202): cyclic AMP-responsive element-binding protein 3-like protein 4 [K09048]
- ATF6B (118991453): cyclic AMP-dependent transcription factor ATF-6 beta isoform X1 [K09049]
- TCF3 (118984424): transcription factor E2-alpha isoform X1 [K09063]
- EGR1 (118997592): early growth response protein 1 [K09203]
- RELB (118995331): transcription factor RelB isoform X1 [K09253]
- MSX1 (118986964): homeobox protein MSX [K09341]
- VENTX (118990586): homeobox protein MSX [K09341]
- MSX2 (118994923): homeobox protein MSX [K09341]
- E2F2 (118977797): transcription factor E2F2 [K09389]
- SPI1 (118974517): transcription factor PU.1 isoform X1 [K09438]
- CCND2 (118999952): G1/S-specific cyclin-D2 [K10151]
- CCND3 (118991404): G1/S-specific cyclin-D3 isoform X1 [K10152]
- 118995118: uncharacterized protein LOC118995118 [K10784]
- TERT (118998656): telomerase reverse transcriptase isoform X1 [K11126; EC 2.7.7.49]
- JAK1 (118985040): tyrosine-protein kinase JAK1 [K11217; EC 2.7.10.2]
- JAK3 (118975019): tyrosine-protein kinase JAK3 [K11218; EC 2.7.10.2]
- 118978082: signal transducer and activator of transcription 5A [K11223]
- 118977990: signal transducer and activator of transcription 5B [K11224]
- KAT5 (118991739): histone acetyltransferase KAT5 isoform X1 [K11304; EC 2.3.1.48]
- DLG1 (118980856): disks large homolog 1 isoform X1 [K12076]
- ANAPC13 (118997553): anaphase-promoting complex subunit 13 [K12456]
- EGR2 (118998495): early growth response protein 2 [K12496]
- TGFB1 (118982068): transforming growth factor beta-1 proprotein [K13375]
- TGFB2 (119003169): transforming growth factor beta-2 proprotein isoform X1 [K13376]
- TGFB3 (118976756): transforming growth factor beta-3 proprotein [K13377]
- XPO1 (118988415): exportin-1 isoform X1 [K14290]
- VDAC2 (118993509): voltage-dependent anion channel protein 2 [K15040]
- VDAC3 (118993210): voltage-dependent anion channel protein 3 [K15041]
- RANBP3 (118984547): Ran-binding protein 3 [K15304]
- VAC14 (118999238): vacuole morphology and inheritance protein 14 [K15305]
- RANBP1 (119001797): Ran-binding protein 1 [K15306]
- GPS2 (118974738): G protein pathway suppressor 2 isoform X1 [K15307]
- ZFP36 (118988105): tristetraprolin [K15308]
- CRTC1 (118975166): CREB-regulated transcription coactivator 1 [K15309]
- CRTC2 (118990206): CREB-regulated transcription coactivator 2 [K16333]
- CRTC3 (118991939): CREB-regulated transcription coactivator 3 [K16334]
- NFATC2 (118996504): nuclear factor of activated T-cells, cytoplasmic 2 isoform X1 [K17332]
- NFATC3 (118983825): nuclear factor of activated T-cells, cytoplasmic 3 isoform X1 [K17333]
- NFATC4 (118980870): nuclear factor of activated T-cells, cytoplasmic 4 isoform X1 [K17334]
- E2F1 (118985966): transcription factor E2F1 [K17454]
- CCNB2 (118992267): G2/mitotic-specific cyclin-B2 [K21770]
- ETS2 (118984827): protein C-ets-2 [K21932]
- SMAD3 (118992343): mothers against decapentaplegic homolog 3 isoform X1 [K23605]
- ANAPC15 (119002616): anaphase-promoting complex subunit 15 isoform X1 [K25228]
- ANAPC16 (118993456): anaphase-promoting complex subunit 16 isoform X1 [K25229]
